AGORA2 uncultured Ruminococcus sp ERR1022403: Histidine metabolism
Organism: uncultured Ruminococcus sp ERR1022403
12 reactions and 23 genes.

1. ATP phosphoribosyltransferase, EC 2.4.2.17
   ATP + 5-Phospho-alpha-D-ribose 1-diphosphate → Diphosphate + 1-(5-Phosphoribosyl)-ATP  (cytosol)
   Genes: (uncultured_Ruminococcus_sp_ERR1022403.RAST.CDS.4996 or uncultured_Ruminococcus_sp_ERR1022403.RAST.CDS.2085) or (uncultured_Ruminococcus_sp_ERR1022403.RAST.CDS.4995 or uncultured_Ruminococcus_sp_ERR1022403.RAST.CDS.2086)

2. phosphoribosyl-ATP pyrophosphatase, EC 3.6.1.31
   H2O + 1-(5-Phosphoribosyl)-ATP → H+ + Diphosphate + 1-(5-Phosphoribosyl)-AMP  (cytosol)
   Genes: uncultured_Ruminococcus_sp_ERR1022403.RAST.CDS.2089 or uncultured_Ruminococcus_sp_ERR1022403.RAST.CDS.4988

3. phosphoribosyl-AMP cyclohydrolase, EC 3.5.4.19
   H2O + 1-(5-Phosphoribosyl)-AMP → 1-(5-Phosphoribosyl)-5-[(5-phosphoribosylamino)methylideneamino]imidazole-4-carboxamide  (cytosol)
   Genes: uncultured_Ruminococcus_sp_ERR1022403.RAST.CDS.4988 or uncultured_Ruminococcus_sp_ERR1022403.RAST.CDS.2089

4. 1-(5-phosphoribosyl)-5-[(5-phosphoribosylamino)methylideneamino)imidazole-4-carboxamide isomerase, EC 5.3.1.16
   1-(5-Phosphoribosyl)-5-[(5-phosphoribosylamino)methylideneamino]imidazole-4-carboxamide ⇌ 5-[(5-phospho-1-deoxyribulos-1-ylamino)methylideneamino]-1-(5-phosphoribosyl)imidazole-4-carboxamide  (cytosol)
   Genes: uncultured_Ruminococcus_sp_ERR1022403.RAST.CDS.2569 or uncultured_Ruminococcus_sp_ERR1022403.RAST.CDS.4990

5. Imidazole-glycerol-3-phosphate synthase, EC 2.4.2.-
   L-glutamine + 5-[(5-phospho-1-deoxyribulos-1-ylamino)methylideneamino]-1-(5-phosphoribosyl)imidazole-4-carboxamide → 5-Amino-1-(5-Phospho-D-ribosyl)imidazole-4-carboxamide + D-erythro-1-(Imidazol-4-yl)glycerol 3-phosphate + L-glutamate + H+  (cytosol)
   Genes: (uncultured_Ruminococcus_sp_ERR1022403.RAST.CDS.4989 or uncultured_Ruminococcus_sp_ERR1022403.RAST.CDS.5397) or (uncultured_Ruminococcus_sp_ERR1022403.RAST.CDS.4991 or uncultured_Ruminococcus_sp_ERR1022403.RAST.CDS.5396)

6. imidazoleglycerol-phosphate dehydratase, EC 4.2.1.19
   D-erythro-1-(Imidazol-4-yl)glycerol 3-phosphate → H2O + 3-(Imidazol-4-yl)-2-oxopropyl phosphate  (cytosol)
   Genes: uncultured_Ruminococcus_sp_ERR1022403.RAST.CDS.2088 or uncultured_Ruminococcus_sp_ERR1022403.RAST.CDS.4992

7. Histidinol-phosphate aminotransferase (EC 2.6.1.9)
   2-Oxoglutarate + L-Histidinol phosphate ⇌ L-glutamate + 3-(Imidazol-4-yl)-2-oxopropyl phosphate  (cytosol)
   Genes: uncultured_Ruminococcus_sp_ERR1022403.RAST.CDS.4993 or uncultured_Ruminococcus_sp_ERR1022403.RAST.CDS.4768 or uncultured_Ruminococcus_sp_ERR1022403.RAST.CDS.3325

8. histidinol-phosphatase, EC 3.1.3.15
   H2O + L-Histidinol phosphate → L-Histidinol + phosphate  (cytosol)
   Genes: uncultured_Ruminococcus_sp_ERR1022403.RAST.CDS.4000

9. L-histidinol:NAD+ oxidoreductase
   L-Histidinol + NAD+ ⇌ H+ + L-Histidinal + NADH  (cytosol)
   Genes: uncultured_Ruminococcus_sp_ERR1022403.RAST.CDS.4994 or uncultured_Ruminococcus_sp_ERR1022403.RAST.CDS.2087

10. L-histidinal:NAD+ oxidoreductase
   H2O + L-Histidinal + NAD+ → 2 H+ + L-histidine + NADH  (cytosol)
   Genes: uncultured_Ruminococcus_sp_ERR1022403.RAST.CDS.4994 or uncultured_Ruminococcus_sp_ERR1022403.RAST.CDS.2087

11. Imidazole Acetaldeyde Dehydrogenase, EC 1.2.1.3
   H2O + imidazole-4-acetaldehyde + NAD+ → 2 H+ + imidazol-4-ylacetate + NADH  (cytosol)
   Genes: uncultured_Ruminococcus_sp_ERR1022403.RAST.CDS.3649 or uncultured_Ruminococcus_sp_ERR1022403.RAST.CDS.3872

12. iad[c] amidohydrolase, EC 3.5.1.4
   H2O + Indole-3-acetamide → indole-3-acetate + Ammonium  (cytosol)
   Genes: uncultured_Ruminococcus_sp_ERR1022403.RAST.CDS.1980

Genes: uncultured_Ruminococcus_sp_ERR1022403.RAST.CDS.4996, uncultured_Ruminococcus_sp_ERR1022403.RAST.CDS.2085, uncultured_Ruminococcus_sp_ERR1022403.RAST.CDS.4995, uncultured_Ruminococcus_sp_ERR1022403.RAST.CDS.2086, uncultured_Ruminococcus_sp_ERR1022403.RAST.CDS.4994, uncultured_Ruminococcus_sp_ERR1022403.RAST.CDS.2087, uncultured_Ruminococcus_sp_ERR1022403.RAST.CDS.4000, uncultured_Ruminococcus_sp_ERR1022403.RAST.CDS.4993, uncultured_Ruminococcus_sp_ERR1022403.RAST.CDS.4768, uncultured_Ruminococcus_sp_ERR1022403.RAST.CDS.3325, uncultured_Ruminococcus_sp_ERR1022403.RAST.CDS.4989, uncultured_Ruminococcus_sp_ERR1022403.RAST.CDS.5397, uncultured_Ruminococcus_sp_ERR1022403.RAST.CDS.4991, uncultured_Ruminococcus_sp_ERR1022403.RAST.CDS.5396, uncultured_Ruminococcus_sp_ERR1022403.RAST.CDS.2088, uncultured_Ruminococcus_sp_ERR1022403.RAST.CDS.4992, uncultured_Ruminococcus_sp_ERR1022403.RAST.CDS.3649, uncultured_Ruminococcus_sp_ERR1022403.RAST.CDS.3872, uncultured_Ruminococcus_sp_ERR1022403.RAST.CDS.1980, uncultured_Ruminococcus_sp_ERR1022403.RAST.CDS.4988, uncultured_Ruminococcus_sp_ERR1022403.RAST.CDS.2089, uncultured_Ruminococcus_sp_ERR1022403.RAST.CDS.2569, uncultured_Ruminococcus_sp_ERR1022403.RAST.CDS.4990